Protein folding

Organism: Mus musculus
Source: Reactome R-MMU-391251; GO: 'de novo' post-translational protein folding (GO:0051084)

Inferred computationally, by protein orthology, from the curated human pathway; names of forms and residue numbers follow that pathway's proteins.

PMID: 15519848, 18395510, 15459659

Part of: Metabolism of proteins
Sub-pathways:
- Chaperonin-mediated protein folding

Genes (sub-pathways included) (38): Cct2, Cct3, Cct4, Cct5, Cct6a, Cct6b, Cct7, Cct8, Csnk2a1, Csnk2a2, Csnk2b, Gna11, Gna14, Gnaq, Gnb1, Gnb2, Gnb3, Gnb4, Gnb5, Gng10, Gng11, Gng12, Gng13, Gng2, Gng3, Gng4, Gng5, Gng7, Gng8, Gngt1, Gngt2, Pdcl, Rgs11, Rgs6, Rgs7, Rgs9, Sphk1, Tcp1